Ribosome - Fervidobacterium islandicum
KEGG pathway fia03010
Organism: Fervidobacterium islandicum (Prokaryotes > Bacteria > Thermotogota > Fervidobacterium)
Projected from a reference pathway through KEGG orthologs, so not all of it need apply to this organism.
Class: Genetic Information Processing > Translation

Genes
- rpsB (NA23_09410): 30S ribosomal protein S2 [K02967]
- rpsC (NA23_07095): 30S ribosomal protein S3 [K02982]
- rpsD (NA23_06990): 30S ribosomal protein S4 [K02986]
- rpsE (NA23_07040): 30S ribosomal protein S5 [K02988]
- rpsF (NA23_01255): 30S ribosomal protein S6 [K02990]
- rpsG (NA23_07145): 30S ribosomal protein S7 [K02992]
- rpsH (NA23_07055): 30S ribosomal protein S8 [K02994]
- rpsI (NA23_00475): 30S ribosomal protein S9 [K02996]
- rpsJ (NA23_07130): 30S ribosomal protein S10 [K02946]
- rpsK (NA23_06995): 30S ribosomal protein S11 [K02948]
- rpsL (NA23_07150): 30S ribosomal protein S12 [K02950]
- rpsM (NA23_07000): 30S ribosomal protein S13 [K02952]
- NA23_07060: type Z 30S ribosomal protein S14 [K02954]
- rpsO (NA23_09600): 30S ribosomal protein S15 [K02956]
- rpsP (NA23_04525): 30S ribosomal protein S16 [K02959]
- rpsQ (NA23_07080): 30S ribosomal protein S17 [K02961]
- rpsR (NA23_01265): 30S ribosomal protein S18 [K02963]
- rpsS (NA23_07105): 30S ribosomal protein S19 [K02965]
- rpsT (NA23_02125): 30S ribosomal protein S20 [K02968]
- rplA (NA23_05855): 50S ribosomal protein L1 [K02863]
- rplB (NA23_07110): 50S ribosomal protein L2 [K02886]
- rplC (NA23_07125): 50S ribosomal protein L3 [K02906]
- rplD (NA23_07120): 50S ribosomal protein L4 [K02926]
- rplE (NA23_07065): 50S ribosomal protein L5 [K02931]
- rplF (NA23_07050): 50S ribosomal protein L6 [K02933]
- rplL (NA23_10405): 50S ribosomal protein L7/L12 [K02935]
- rplI (NA23_07220): 50S ribosomal protein L9 [K02939]
- rplJ (NA23_10410): 50S ribosomal protein L10 [K02864]
- rplK (NA23_05860): 50S ribosomal protein L11 [K02867]
- rplM (NA23_00470): 50S ribosomal protein L13 [K02871]
- rplN (NA23_07075): 50S ribosomal protein L14 [K02874]
- rplO (NA23_07030): 50S ribosomal protein L15 [K02876]
- rplP (NA23_07090): 50S ribosomal protein L16 [K02878]
- rplQ (NA23_06980): 50S ribosomal protein L17 [K02879]
- rplR (NA23_07045): 50S ribosomal protein L18 [K02881]
- rplS (NA23_04550): 50S ribosomal protein L19 [K02884]
- rplT (NA23_01490): 50S ribosomal protein L20 [K02887]
- rplU (NA23_00450): 50S ribosomal protein L21 [K02888]
- rplV (NA23_07100): 50S ribosomal protein L22 [K02890]
- rplW (NA23_07115): 50S ribosomal protein L23 [K02892]
- rplX (NA23_07070): 50S ribosomal protein L24 [K02895]
- NA23_04300: 50S ribosomal protein L25 [K02897]
- rpmA (NA23_00460): 50S ribosomal protein L27 [K02899]
- rpmB (NA23_06350): 50S ribosomal protein L28 [K02902]
- rpmC (NA23_07085): 50S ribosomal protein L29 [K02904]
- rpmD (NA23_07035): 50S ribosomal protein L30 [K02907]
- rpmE (NA23_02375): 50S ribosomal protein L31 [K02909]
- rpmF (NA23_05300): 50S ribosomal protein L32 [K02911]
- rpmG (NA23_05880): 50S ribosomal protein L33 [K02913]
- rpmH (NA23_06220): 50S ribosomal protein L34 [K02914]
- rpmI (NA23_01495): 50S ribosomal protein L35 [K02916]
- rpmJ (NA23_07005): 50S ribosomal protein L36 [K02919]
- NA23_01600: 16S ribosomal RNA [K01977]
- NA23_07850: 16S ribosomal RNA [K01977]
- NA23_01615: 23S ribosomal RNA [K01980]
- NA23_07835: 23S ribosomal RNA [K01980]
- rrf (NA23_07830): 5S ribosomal RNA [K01985]
- rrf (NA23_01620): 5S ribosomal RNA [K01985]
